A KEGG organism pathway
Organism: Betaproteobacteria bacterium GR16-43 (Prokaryotes > Bacteria > Betaproteobacteria > unclassified Betaproteobacteria)
Genes are placed on KEGG's reference pathway by orthology. The organism may not use every step.

[Genes]
* BWI17_11890: hypothetical protein [K02342; EC 2.7.7.7]
* BWI17_13195: DNA polymerase III subunit epsilon [K02342; EC 2.7.7.7]
* BWI17_20000: DNA polymerase III subunit alpha [K02337; EC 2.7.7.7]
* BWI17_19565: DNA polymerase III subunit gamma/tau [K02343; EC 2.7.7.7]
* BWI17_15915: DNA polymerase III subunit delta' [K02341; EC 2.7.7.7]
* BWI17_04505: DNA polymerase III subunit delta [K02340; EC 2.7.7.7]
* BWI17_19650: DNA polymerase III subunit chi [K02339; EC 2.7.7.7]
* BWI17_05290: DNA polymerase III subunit beta [K02338; EC 2.7.7.7]
* BWI17_12830: replicative DNA helicase [K02314; EC 5.6.2.3]
* BWI17_01140: DNA primase [K02316; EC 2.7.7.101]
* BWI17_08985: single-stranded DNA-binding protein [K03111]
* BWI17_13190: ribonuclease HI [K03469; EC 3.1.26.4]
* BWI17_22025: ribonuclease HII [K03470; EC 3.1.26.4]
* BWI17_04455: DNA polymerase I [K02335; EC 2.7.7.7]
* ligA (BWI17_22150): DNA ligase (NAD(+)) LigA [K01972; EC 6.5.1.2]

The pathway described above: DNA replication - Betaproteobacteria bacterium GR16-43
KEGG pathway beba03030
Class: Genetic Information Processing > Replication and repair
